MapMan bin: Cell cycle organisation > organellar DNA replication > single-stranded DNA (ssDNA) maintenance
Species: Cenchrus purpureus
Database: MapMan bin assignment (PLAZA 5.0)
Identifier: 13.5.5
Parent bin: Cell cycle organisation > organellar DNA replication
Child terms with annotated genes: Cell cycle organisation > organellar DNA replication > single-stranded DNA (ssDNA) maintenance > ssDNA-binding protein (SSB) (8); Cell cycle organisation > organellar DNA replication > single-stranded DNA (ssDNA) maintenance > ssDNA-binding protein (OSB) (8)

Cell cycle organisation > organellar DNA replication > single-stranded DNA (ssDNA) maintenance > ssDNA-binding protein (SSB) (8):
GWHGAORA003521 GWHGAORA003534 GWHGAORA031426 GWHGAORA032279 GWHGAORA038490 GWHGAORA038502 GWHGAORA044089 GWHGAORA044983

Cell cycle organisation > organellar DNA replication > single-stranded DNA (ssDNA) maintenance > ssDNA-binding protein (OSB) (8):
- GWHGAORA018845
- GWHGAORA018914
- GWHGAORA030154
- GWHGAORA030221
- GWHGAORA046158
- GWHGAORA046226
- GWHGAORA051701
- GWHGAORA051755
